Organism: Sulfolobus acidocaldarius DSM 639, genome GCF_000012285.1 (Crenarchaeota); 3 of 8 orthologous groups of one pathway present.

- UbiE, Ubiquinone/menaquinone biosynthesis C-methylase UbiE/MenG (COG2226): SACI_RS00510 (WP_011277034.1, 231 aa), SACI_RS04920 (WP_011277889.1, 166 aa), SACI_RS07335 (WP_015385628.1, 161 aa), SACI_RS07875 (WP_011278463.1, 193 aa), SACI_RS07935 (WP_011278475.1, 201 aa), SACI_RS08455 (WP_011278576.1, 178 aa), SACI_RS09145 (WP_176586699.1, 227 aa), SACI_RS11465 (WP_011279151.1, 245 aa)
- CypX, Cytochrome P450 (COG2124; EC 1.14.14.46): SACI_RS10060 (WP_011278877.1, 368 aa)
  a C2-C8-saturated long-chain fatty acyl-[ACP] + 2 reduced [flavodoxin] + 3 O2 = 6-carboxyhexanoyl-[ACP] + a fatty aldehyde + 2 oxidized [flavodoxin] + 3 H2O + 3 H(+)
- BirA2, Biotin-protein ligase (COG0340; EC 6.3.4.15): SACI_RS07830 (WP_011278454.1, 230 aa)
  biotin + L-lysyl-[protein] + ATP = N(6)-biotinyl-L-lysyl-[protein] + AMP + diphosphate + H(+)
Not found in this genome: BioW (COG1424), BioF (COG0156), BioA (COG0161), BioD (COG0132), BioB (COG0502)

Pathway or system: Biotin biosynthesis.
